CDP-diacylglycerol biosynthesis in Atractosteus spatula

Class: Phospholipid metabolism. Proteins placed by automatic annotation (unreviewed entries).

Sub-pathway: CDP-diacylglycerol from sn-glycerol 3-phosphate
Step 3 of 3: phosphatidate cytidylyltransferase (EC 2.7.7.41). Genes: Cds1 (GTO95_0008049, A0A8J7NLC2)
  a 1,2-diacyl-sn-glycero-3-phosphate + CTP + H(+) = a CDP-1,2-diacyl-sn-glycerol + diphosphate [RHEA:16229]
  1,2-di-(9Z,12Z-octadecadienoyl)-sn-glycero-3-phosphate + CTP + H(+) = 1,2-di-(9Z,12Z-octadecadienoyl)-sn-glycero-3-cytidine-5'-diphosphate + diphosphate [RHEA:45672]
  1-octadecanoyl-2-(9Z-octadecenoyl)-sn-glycero-3-phosphate + CTP + H(+) = 1-octadecanoyl-2-(9Z-octadecenoyl)-sn-glycero-3-cytidine-5'-diphosphate + diphosphate [RHEA:45664]
  1-octadecanoyl-2-(9Z,12Z-octadecadienoyl)-sn-glycero-3-phosphate + CTP + H(+) = 1-octadecanoyl-2-(9Z,12Z-octadecadienoyl)-sn-glycero-3-cytidine-5'-diphosphate + diphosphate [RHEA:45660]
  1-octadecanoyl-2-(5Z,8Z,11Z,14Z-eicosatetraenoyl)-sn-glycero-3-phosphate + CTP + H(+) = 1-octadecanoyl-2-(5Z,8Z,11Z,14Z-eicosatetraenoyl)-sn-glycero-3-cytidine-5'-diphosphate + diphosphate [RHEA:45648]
  1,2-di-(5Z,8Z,11Z,14Z)-eicosatetraenoyl-sn-glycero-3-phosphate + CTP + H(+) = 1,2-di-(5Z,8Z,11Z,14Z-eicosatetraenoyl)-sn-glycero-3-cytidine-5'-diphosphate + diphosphate [RHEA:45656]
  1-octadecanoyl-2-(4Z,7Z,10Z,13Z,16Z,19Z-docosahexaenoyl)-sn-glycero-3-phosphate + CTP + H(+) = 1-octadecanoyl-2-(4Z,7Z,10Z,13Z,16Z,19Z-docosahexaenoyl)-sn-glycero-3-cytidine-5'-diphosphate + diphosphate [RHEA:45668]
  1-hexadecanoyl-2-(5Z,8Z,11Z,14Z-eicosatetraenoyl)-sn-glycero-3-phosphate + CTP + H(+) = 1-hexadecanoyl-2-(5Z,8Z,11Z,14Z-eicosatetraenoyl)-sn-glycero-3-cytidine-5'-diphosphate + diphosphate [RHEA:45652]
  1,2-di-(9Z-octadecenoyl)-sn-glycero-3-phosphate + CTP + H(+) = 1,2-di-(9Z-octadecenoyl)-sn-glycero-3-cytidine-5'-diphosphate + diphosphate [RHEA:45676]
Step 3 of 3: phosphatidate cytidylyltransferase (EC 2.7.7.41). Genes: Cds2 (GTO95_0014539, A0A8J7P016)
  a 1,2-diacyl-sn-glycero-3-phosphate + CTP + H(+) = a CDP-1,2-diacyl-sn-glycerol + diphosphate [RHEA:16229]
  1,2-di-(9Z-octadecenoyl)-sn-glycero-3-phosphate + CTP + H(+) = 1,2-di-(9Z-octadecenoyl)-sn-glycero-3-cytidine-5'-diphosphate + diphosphate [RHEA:45676]
  1-octadecanoyl-2-(4Z,7Z,10Z,13Z,16Z,19Z-docosahexaenoyl)-sn-glycero-3-phosphate + CTP + H(+) = 1-octadecanoyl-2-(4Z,7Z,10Z,13Z,16Z,19Z-docosahexaenoyl)-sn-glycero-3-cytidine-5'-diphosphate + diphosphate [RHEA:45668]
  1-octadecanoyl-2-(9Z-octadecenoyl)-sn-glycero-3-phosphate + CTP + H(+) = 1-octadecanoyl-2-(9Z-octadecenoyl)-sn-glycero-3-cytidine-5'-diphosphate + diphosphate [RHEA:45664]
  1,2-di-(5Z,8Z,11Z,14Z)-eicosatetraenoyl-sn-glycero-3-phosphate + CTP + H(+) = 1,2-di-(5Z,8Z,11Z,14Z-eicosatetraenoyl)-sn-glycero-3-cytidine-5'-diphosphate + diphosphate [RHEA:45656]
  1,2-di-(9Z,12Z-octadecadienoyl)-sn-glycero-3-phosphate + CTP + H(+) = 1,2-di-(9Z,12Z-octadecadienoyl)-sn-glycero-3-cytidine-5'-diphosphate + diphosphate [RHEA:45672]
  1-octadecanoyl-2-(5Z,8Z,11Z,14Z-eicosatetraenoyl)-sn-glycero-3-phosphate + CTP + H(+) = 1-octadecanoyl-2-(5Z,8Z,11Z,14Z-eicosatetraenoyl)-sn-glycero-3-cytidine-5'-diphosphate + diphosphate [RHEA:45648]
  1-octadecanoyl-2-(9Z,12Z-octadecadienoyl)-sn-glycero-3-phosphate + CTP + H(+) = 1-octadecanoyl-2-(9Z,12Z-octadecadienoyl)-sn-glycero-3-cytidine-5'-diphosphate + diphosphate [RHEA:45660]
  1-hexadecanoyl-2-(5Z,8Z,11Z,14Z-eicosatetraenoyl)-sn-glycero-3-phosphate + CTP + H(+) = 1-hexadecanoyl-2-(5Z,8Z,11Z,14Z-eicosatetraenoyl)-sn-glycero-3-cytidine-5'-diphosphate + diphosphate [RHEA:45652]

Not placed at a step:
Other members. Genes: Tamm41 (GTO95_0002012, A0A8J7P4F6)
